One subsystem of AGORA2 Enterococcus faecalis ERR2221313, a genome-scale metabolic model of Enterococcus faecalis ERR2221313, version 2.01: 5 reactions and 5 genes.

1. glutamate racemase, EC 5.1.1.3
   D-Glutamate <=> L-glutamate  (cytosol)
   Genes: ERR2221313.contigs.RAST.CDS.2461

2. Glutamine Synthetase, EC 6.3.1.2
   ATP + L-glutamate + Ammonium => ADP + L-glutamine + H+ + phosphate  (cytosol)
   Genes: ERR2221313.contigs.RAST.CDS.1640

3. L-Glutamate:NADP+ oxidoreductase (transaminating), EC 1.4.1.13
   2 L-glutamate + NADP+ <=> 2-Oxoglutarate + L-glutamine + H+ + NADPH  (cytosol)
   Genes: (ERR2221313.contigs.RAST.CDS.1261 or ERR2221313.contigs.RAST.CDS.1281) and unknown gene

4. glutamate dehydrogenase (NADP), EC 1.4.1.4
   L-glutamate + H2O + NADP+ <=> 2-Oxoglutarate + H+ + NADPH + Ammonium  (cytosol)
   Genes: ERR2221313.contigs.RAST.CDS.1423

5. 1-pyrroline-5-carboxylate dehydrogenase, EC 1.5.1.12
   1-Pyrroline-5-carboxylate + 2 H2O + NAD+ => L-glutamate + H+ + NADH  (cytosol)

Genes: ERR2221313.contigs.RAST.CDS.1640, ERR2221313.contigs.RAST.CDS.1423, ERR2221313.contigs.RAST.CDS.1261, ERR2221313.contigs.RAST.CDS.1281, ERR2221313.contigs.RAST.CDS.2461

Subsystem: Glutamate metabolism